Cytoskeleton in muscle cells - Metarhizium robertsii
KEGG pathway maj04820
Organism: Metarhizium robertsii (Eukaryotes > Fungi > Ascomycetes > Sordariomycetes)
Projected from a reference pathway through KEGG orthologs, so not all of it need apply to this organism.
Class: Cellular Processes > Cell motility

[Genes]
- MAA_02399: ATPase, P-type phosphorylation site [K01539; EC 7.2.2.13]
- MAA_07893: ATPase, P-type phosphorylation site [K01539; EC 7.2.2.13]
- MAA_00845: myosin-11-like protein [K10352]
- MAA_02198: 2-oxoisovalerate dehydrogenase beta subunit [K10364]
- MAA_07232: hypothetical protein [K10365]
- MAA_00230: phosphopyruvate hydratase [K01689; EC 4.2.1.11]
- MAA_00253: AMP deaminase [K01490; EC 3.5.4.6]
